A KEGG organism pathway
Organism: Tunicatimonas pelagia (Prokaryotes > Bacteria > Bacteroidota > Tunicatimonas)
The steps and any description are KEGG's general ones. This genome's genes are matched to them by orthology.

Genes
- P0M28_13590: 16S ribosomal RNA [K01977]
- P0M28_23570: 16S ribosomal RNA [K01977]
- P0M28_13575: 23S ribosomal RNA [K01980]
- P0M28_23585: 23S ribosomal RNA [K01980]
- rrf (P0M28_23590): 5S ribosomal RNA [K01985]
- rpsA (P0M28_05400): 30S ribosomal protein S1 [K02945]
- rpsB (P0M28_21920): 30S ribosomal protein S2 [K02967]
- rpsC (P0M28_24810): 30S ribosomal protein S3 [K02982]
- rpsD (P0M28_24905): 30S ribosomal protein S4 [K02986]
- rpsE (P0M28_24865): 30S ribosomal protein S5 [K02988]
- rpsF (P0M28_10355): 30S ribosomal protein S6 [K02990]
- rpsG (P0M28_24765): 30S ribosomal protein S7 [K02992]
- rpsH (P0M28_24850): 30S ribosomal protein S8 [K02994]
- rpsI (P0M28_21925): 30S ribosomal protein S9 [K02996]
- rpsJ (P0M28_24775): 30S ribosomal protein S10 [K02946]
- rpsK (P0M28_24900): 30S ribosomal protein S11 [K02948]
- rpsL (P0M28_24760): 30S ribosomal protein S12 [K02950]
- rpsM (P0M28_24895): 30S ribosomal protein S13 [K02952]
- rpsN (P0M28_24845): 30S ribosomal protein S14 [K02954]
- rpsO (P0M28_03460): 30S ribosomal protein S15 [K02956]
- rpsQ (P0M28_24825): 30S ribosomal protein S17 [K02961]
- rpsR (P0M28_10350): 30S ribosomal protein S18 [K02963]
- rpsS (P0M28_24800): 30S ribosomal protein S19 [K02965]
- rpsT (P0M28_09340): 30S ribosomal protein S20 [K02968]
- rpsU (P0M28_06210): 30S ribosomal protein S21 [K02970]
- P0M28_09005: 30S ribosomal protein THX [K19033]
- rplA (P0M28_24730): 50S ribosomal protein L1 [K02863]
- rplB (P0M28_24795): 50S ribosomal protein L2 [K02886]
- rplC (P0M28_24780): 50S ribosomal protein L3 [K02906]
- rplD (P0M28_24785): 50S ribosomal protein L4 [K02926]
- rplE (P0M28_24840): 50S ribosomal protein L5 [K02931]
- rplF (P0M28_24855): 50S ribosomal protein L6 [K02933]
- rplI (P0M28_10345): 50S ribosomal protein L9 [K02939]
- rplJ (P0M28_24735): 50S ribosomal protein L10 [K02864]
- rplK (P0M28_24725): 50S ribosomal protein L11 [K02867]
- rplL (P0M28_24740): 50S ribosomal protein L7/L12 [K02935]
- rplM (P0M28_21930): 50S ribosomal protein L13 [K02871]
- rplN (P0M28_24830): 50S ribosomal protein L14 [K02874]
- rplO (P0M28_24875): 50S ribosomal protein L15 [K02876]
- rplP (P0M28_24815): 50S ribosomal protein L16 [K02878]
- rplQ (P0M28_24915): 50S ribosomal protein L17 [K02879]
- rplR (P0M28_24860): 50S ribosomal protein L18 [K02881]
- rplS (P0M28_18550): 50S ribosomal protein L19 [K02884]
- rplT (P0M28_06790): 50S ribosomal protein L20 [K02887]
- rplV (P0M28_24805): 50S ribosomal protein L22 [K02890]
- rplW (P0M28_24790): 50S ribosomal protein L23 [K02892]
- rplX (P0M28_24835): 50S ribosomal protein L24 [K02895]
- P0M28_17720: 50S ribosomal protein L25/general stress protein Ctc [K02897]
- rpmA (P0M28_28130): 50S ribosomal protein L27 [K02899]
- rpmB (P0M28_03715): 50S ribosomal protein L28 [K02902]
- rpmC (P0M28_24820): 50S ribosomal protein L29 [K02904]
- rpmD (P0M28_24870): 50S ribosomal protein L30 [K02907]
- P0M28_07000: type B 50S ribosomal protein L31 [K02909]
- rpmF (P0M28_15165): 50S ribosomal protein L32 [K02911]
- rpmG (P0M28_03710): 50S ribosomal protein L33 [K02913]
- rpmH (P0M28_13640): 50S ribosomal protein L34 [K02914]
- rpmI (P0M28_06795): 50S ribosomal protein L35 [K02916]
- ykgO (P0M28_24890): type B 50S ribosomal protein L36 [K02919]

The pathway described above: Ribosome - Tunicatimonas pelagia
KEGG pathway tpel03010
Class: Genetic Information Processing > Translation
